One subsystem of EMBL GEMs Actinopolymorpha cephalotaxi CPCC 202808, a genome-scale metabolic model of Actinopolymorpha cephalotaxi CPCC 202808: 28 reactions and 29 genes.
The model file names no subsystems; reactions are grouped by the subsystem or pathway that their identifiers have in BiGG, VMH, KEGG or MetaCyc, so a group may be only a fragment of its pathway.

1. Acetylornithine deacetylase, EC 3.5.1.16
   N2-Acetyl-L-ornithine + H2O -> Acetate + Ornithine  (cytosol)
   Genes: WP_092882637.1 or WP_092889986.1

2. Ornithine carbamoyltransferase, EC 2.1.3.3
   Carbamoyl phosphate + Ornithine <-> L-Citrulline + H+ + Phosphate  (cytosol)
   Genes: WP_092883766.1

3. Argininosuccinate synthase, EC 6.3.4.5
   L-Aspartate + ATP + L-Citrulline -> AMP + N(omega)-(L-Arginino)succinate + H+ + Diphosphate  (cytosol)
   Genes: WP_092883767.1

4. Argininosuccinate lyase, EC 4.3.2.1
   N(omega)-(L-Arginino)succinate <-> L-Arginine + Fumarate  (cytosol)
   Genes: WP_092883768.1

5. Ornithine cyclodeaminase, EC 4.3.1.12
   Ornithine -> Ammonium + L-Proline  (cytosol)
   Genes: WP_092884000.1

6. Proline dehydrogenase, EC 1.5.99.8
   FAD + L-Proline -> 1-Pyrroline-5-carboxylate + FADH2 + H+  (cytosol)
   Genes: WP_092880172.1 or WP_092882340.1

7. 1-pyrroline-5-carboxylate dehydrogenase, EC 1.5.1.12
   1-Pyrroline-5-carboxylate + 2 H2O + NAD+ -> L-Glutamate + H+ + NADH  (cytosol)
   Genes: WP_092880172.1 or WP_092880802.1 or WP_092889870.1

8. N-acetylglutamate synthase, EC 2.3.1.1
   Acetyl-CoA + L-Glutamate -> N-Acetyl-L-glutamate + CoA + H+  (cytosol)
   Genes: WP_092883763.1

9. Acetylglutamate kinase, EC 2.7.2.8
   N-Acetyl-L-glutamate + ATP -> N-Acetyl-L-glutamyl 5-phosphate + ADP  (cytosol)
   Genes: WP_092883764.1

10. N-acetyl-g-glutamyl-phosphate reductase, EC 1.2.1.38
   N-Acetyl-L-glutamate 5-semialdehyde + NADP+ + Phosphate <-> N-Acetyl-L-glutamyl 5-phosphate + H+ + NADPH  (cytosol)
   Genes: WP_092883826.1

11. Acetylornithine transaminase, EC 2.6.1.11
   N2-Acetyl-L-ornithine + 2-Oxoglutarate <-> N-Acetyl-L-glutamate 5-semialdehyde + L-Glutamate  (cytosol)
   Genes: WP_092883765.1

12. N-acetylornithine deacetylase
   N-Acetyl-L-glutamate 5-semialdehyde + H2O -> Acetate + L-Glutamate 5-semialdehyde  (cytosol)
   Genes: WP_092882637.1 or WP_092889986.1

13. L-glutamate 5-semialdehyde dehydratase (spontaneous)
   L-Glutamate 5-semialdehyde -> 1-Pyrroline-5-carboxylate + H+ + H2O  (cytosol)
   Genes: none (spontaneous)

14. Pyrroline-5-carboxylate reductase, EC 1.5.1.2
   1-Pyrroline-5-carboxylate + 2 H+ + NADPH -> NADP+ + L-Proline  (cytosol)
   Genes: WP_092882341.1

15. Pyrroline-5-carboxylate reductase(nadh), EC 1.5.99.8
   1-Pyrroline-5-carboxylate + 2 H+ + NADH -> NAD+ + L-Proline  (cytosol)
   Genes: WP_092882341.1

16. Glutamate 5-kinase, EC 2.7.2.11
   ATP + L-Glutamate -> ADP + L-Glutamate 5-phosphate  (cytosol)
   Genes: WP_092887715.1

17. Glutamate-5-semialdehyde dehydrogenase, EC 1.2.1.41
   L-Glutamate 5-phosphate + H+ + NADPH -> L-Glutamate 5-semialdehyde + NADP+ + Phosphate  (cytosol)
   Genes: WP_092887721.1

18. Glutamate 5 semialdehyde dehydrogenase, EC 1.2.1.41
   L-Glutamate 5-phosphate + H+ + NADH -> L-Glutamate 5-semialdehyde + NAD+ + Phosphate  (cytosol)
   Genes: WP_092887721.1

19. Ornithine transaminase, EC 2.6.1.13
   2-Oxoglutarate + Ornithine -> L-Glutamate + L-Glutamate 5-semialdehyde  (cytosol)
   Genes: WP_092884787.1

20. Agmatinase, EC 3.5.3.11
   Agmatine + H2O -> Putrescine + Urea  (cytosol)
   Genes: WP_092883661.1

21. Putrescine Transaminase, EC 2.6.1.82
   2-Oxoglutarate + Putrescine -> 4-Aminobutanal + L-Glutamate  (cytosol)

22. Aminobutyraldehyde dehydrogenase, EC 1.2.1.3
   4-Aminobutanal + H2O + NAD+ -> 4-Aminobutanoate + 2 H+ + NADH  (cytosol)
   Genes: WP_092880558.1

23. 4-aminobutyrate transaminase, EC 2.6.1.19
   4-Aminobutanoate + 2-Oxoglutarate -> L-Glutamate + Succinic semialdehyde  (cytosol)
   Genes: WP_092883459.1

24. Gamma-hydroxybutyrate dehydrogenase (NADH), EC 1.1.1.61
   H+ + NADH + Succinic semialdehyde <-> Gamma-hydroxybutyrate + NAD+  (cytosol)
   Genes: WP_092881765.1

25. Succinate-semialdehyde dehydrogenase (NAD), EC 1.2.1.24
   H2O + NAD+ + Succinic semialdehyde -> 2 H+ + NADH + Succinate  (cytosol)
   Genes: WP_092883020.1 or WP_092883261.1 or WP_092884693.1 or (WP_092880670.1 and WP_092889843.1)

26. Succinate-semialdehyde dehydrogenase (NADP), EC 1.2.1.79
   H2O + NADP+ + Succinic semialdehyde -> 2 H+ + NADPH + Succinate  (cytosol)
   Genes: WP_092880670.1 or WP_092883020.1 or WP_092883261.1 or WP_092889843.1 or (WP_092880670.1 and WP_092889843.1)

27. Aminopeptidase (pro-gly)
   H2O + L-Prolinylglycine -> Glycine + L-Proline  (cytosol)
   Genes: WP_092882921.1

28. Carbamoyl-phosphate synthase (glutamine-hydrolysing), EC 6.3.5.5
   2 ATP + L-Glutamine + H2O + Bicarbonate -> 2 ADP + Carbamoyl phosphate + L-Glutamate + 2 H+ + Phosphate  (cytosol)
   Genes: WP_092882764.1

Subsystem: Arginine and proline metabolism